MapMan bin: Carbohydrate metabolism > nucleotide sugar biosynthesis > UDP-D-xylose biosynthesis > UDP-D-glucuronic acid decarboxylase
Species: Physcomitrium patens
Database: MapMan bin assignment (MapMan store resource 542)
Identifier: 3.13.5.1
Parent bin: Carbohydrate metabolism > nucleotide sugar biosynthesis > UDP-D-xylose biosynthesis

Genes assigned to this bin (5):
pp3c10_11730v3.1 pp3c10_11740v3.1 pp3c14_15630v3.1 pp3c15_6920v3.1 pp3c4_23720v3.1
